Organism: Panicum hallii
Source: MapMan bin assignment (PLAZA 5.0)

Genes assigned to this bin (8):
Pahal.2G421600, Pahal.2G422100, Pahal.2G422200, Pahal.2G422300, Pahal.3G227900, Pahal.5G042800, Pahal.5G087600, Pahal.5G250600

MapMan bin: Protein homeostasis > ubiquitin-proteasome system > ubiquitin-fold protein conjugation > SUMO conjugation (sumoylation) > ubiquitin-fold protein (SUMO)
Identifier: 19.2.2.2.1
Parent bin: Protein homeostasis > ubiquitin-proteasome system > ubiquitin-fold protein conjugation > SUMO conjugation (sumoylation)
